Dopamine biosynthesis in Perca fluviatilis

Class: Catecholamine biosynthesis. Proteins placed by automatic annotation (unreviewed entries).

Sub-pathway: dopamine from L-tyrosine
Step 1 of 2: tyrosine 3-monooxygenase (EC 1.14.16.2). Genes: PFLUV_G00101310 (A0A6A5F9B9)
  (6R)-L-erythro-5,6,7,8-tetrahydrobiopterin + L-tyrosine + O2 = (4aS,6R)-4a-hydroxy-L-erythro-5,6,7,8-tetrahydrobiopterin + L-dopa [RHEA:18201]
